Clusters of the STRING functional association network
Organism: Saccharolobus solfataricus P2

Mixed, incl. Phenylacetic acid catabolic protein, and PaaX-like protein: SSO_RS06425, SSO_RS06430, acsA-1, paaX, SSO_RS08985, SSO_RS15205
Mixed, incl. DsrEFH-like, and Xenobiotic catabolic process: SSO10784, SSO_RS12760, paaI, paaF-6, acaB-7, SSO_RS12745, SSO_RS12750, SSO_RS12755, SSO_RS12770, SSO_RS12775, SSO_RS12780
Mixed, incl. Xenobiotic catabolic process, and Thiolase, C-terminal: SSO10784, paaI, paaF-6, acaB-7, SSO_RS12745, SSO_RS12750
Alpha/Beta hydrolase fold: apeH-1, tri, apeH-2, lipP-1, est, SSO_RS12220
Mixed, incl. Aldo/keto reductase family, and ArsA, HSP20-like domain: AmrB, AmrA, SSO_RS02145, adh-1, AmrS, adh-4, hsp20, adh-7, clcE, hsp14, SSO_RS13480, SSO_RS14010, SSO_RS14625, SSO_RS14815, SSO_RS15545
Aldo/keto reductase family: SSO_RS02145, SSO_RS14010, SSO_RS14625, SSO_RS14815, SSO_RS15545
Mixed, incl. ArsA, HSP20-like domain, and Iron-containing alcohol dehydrogenase: AmrB, AmrA, AmrS, hsp20, clcE, hsp14
Mixed, incl. Protein FixC-like, and Ferredoxin-like, FixX: zfx-like1, SSO_RS00005, hpcE-2, SSO_RS13455, SSO_RS13465, SSO_RS13470
Mixed, incl. Propionate metabolic process, and HTH domain: SSO_RS12525, SSO_RS12530, SSO_RS12545, prpB, SSO_RS12555, SSO_RS12565
Mixed, incl. FAD linked oxidase, N-terminal, and Cysteine-rich domain: SSO_RS03385, trzA, SSO_RS03600, gldA, SSO_RS03980, SSO_RS03985, SSO_RS03990, argE-1, dphB, SSO_RS04740, SSO_RS04990, SSO_RS04995, argE-2, SSO_RS05005, acoX, SSO_RS07460, dapE, gapN-2, SSO_RS10380, SSO_RS10385, SSO_RS12030, SSO_RS12250, glpA, glpC, SSO_RS15180, SSO_RS15185, glcF, glcD, SSO3164, glcE
Mixed, incl. Cysteine-rich domain, and FAD linked oxidase, N-terminal: SSO_RS03600, gldA, acoX, SSO_RS07460, gapN-2, SSO_RS10380, SSO_RS10385, SSO_RS12030, SSO_RS12250, glpA, glpC, SSO_RS15180, SSO_RS15185, glcF, glcD, SSO3164, glcE
Glycerophospholipid metabolism, and FAD linked oxidase, N-terminal: gldA, SSO_RS12250, glpA, glpC, glcF, glcD, SSO3164, glcE
Mixed, incl. Organic anion transport, and Sodium/solute symporter: SSO_RS03600, gapN-2, SSO_RS10380, SSO_RS10385, SSO_RS12030, SSO_RS15180, SSO_RS15185
Mixed, incl. Peptidase dimerisation domain, and Protein of unknown function DUF1177: SSO_RS03385, trzA, SSO_RS03980, SSO_RS03985, SSO_RS03990, argE-1, dphB, SSO_RS04740, SSO_RS04990, SSO_RS04995, argE-2, SSO_RS05005, dapE
N-formyl-4-amino-5-aminomethyl-2-methylpyrimidine deformylase/Succinyl-diaminopimelate desuccinylase, and Protein of unknown function DUF1177: SSO_RS04990, SSO_RS04995, argE-2, SSO_RS05005, dapE
Mixed, incl. Pyridine nucleotide-disulphide oxidoreductase, and Protein of unknown function DUF1641: soxB-like, SSO_RS05535, SSO_RS11020, sqr, SSO_RS11030, SSO_RS11035, SSO_RS12765, SSO_RS13870, SSO_RS13880, SSO_RS13885, SSO_RS13890, SSO_RS13900, SSO_RS14045
Mixed, incl. Pyridine nucleotide-disulphide oxidoreductase, and Alpha/beta hydrolase fold: SSO_RS11020, sqr, SSO_RS11030, SSO_RS11035, SSO_RS12765, SSO_RS13885
Oxidative phosphorylation, and Electron transport chain: doxB, NuoA, NuoC, NuoD, NuoH, NuoI, NuoJ, NuoL, NuoN, SSO_RS02135, atpI, atpF, atpE, atpA, atpB, atpD, atpK, ctaB, NuoB, SSO_RS17730, SSO_RS04565, SSO_RS04570, SSO_RS05015, SSO_RS05045, hycC, hycG, hycE, SSO_RS05065, SSO_RS05070, SSO_RS11460, hycD, SSO_RS13625, SSO_RS11455, nagD-like, sdhA, sdhB, sdhC, sdhD, icaA, ppa, SSO_RS11625, SSO_RS11640, soxC-2, soxB, soxA, soxL-1, adh-12, cbsA, cbsB, soxL-2, soxC-like, maiA, soxH, soxG, soxF, soxM, SSO_RS15265, atpG
Electron transport chain, and Oxidative phosphorylation: doxB, NuoA, NuoC, NuoD, NuoH, NuoI, NuoJ, NuoL, NuoN, ctaB, NuoB, SSO_RS05015, SSO_RS05045, hycC, hycG, hycE, SSO_RS05065, SSO_RS05070, SSO_RS11460, hycD, SSO_RS13625, SSO_RS11455, nagD-like, sdhA, sdhB, sdhC, sdhD, soxC-2, soxB, soxA, soxL-1, adh-12, cbsA, cbsB, soxL-2, soxC-like, maiA, soxH, soxG, soxF, soxM, SSO_RS15265
Electron transport chain, and Ferredoxin hydrogenase complex: doxB, NuoA, NuoC, NuoD, NuoH, NuoI, NuoJ, NuoL, NuoN, ctaB, NuoB, SSO_RS05015, SSO_RS05045, hycC, hycG, hycE, SSO_RS05065, SSO_RS05070, hycD, SSO_RS13625, soxC-2, soxB, soxA, soxL-1, adh-12, cbsA, cbsB, soxL-2, soxC-like, soxH, soxG, soxF, soxM, SSO_RS15265
Oxidative phosphorylation, and Rieske iron-sulphur protein: doxB, NuoA, NuoC, NuoD, NuoH, NuoI, NuoJ, NuoL, NuoN, ctaB, NuoB, SSO_RS05015, SSO_RS13625, soxC-2, soxB, soxA, soxL-1, adh-12, cbsA, cbsB, soxL-2, soxC-like, soxH, soxG, soxF, soxM, SSO_RS15265
Oxidative phosphorylation, and Rieske iron-sulphur protein: doxB, NuoA, NuoC, NuoD, NuoH, NuoI, NuoJ, NuoL, NuoN, ctaB, NuoB, SSO_RS05015, soxC-2, soxB, soxA, soxL-1, soxH, soxG, soxF, soxM, SSO_RS15265
NADH dehydrogenase (ubiquinone) activity, and NADH dehydrogenase: NuoA, NuoC, NuoD, NuoH, NuoI, NuoJ, NuoL, NuoN, NuoB
Structural constituent of ribosome: rps2AB, rps9AB, rpl13AB, rpl18E, rps11AB, rps4AB, rps13AB, rpl7AE, rps10AB, rpS7AB, rpS12AB, rpl30E, infB, rpl10E, rpl12AB, rplp0, rpl11AB, rps19E, rpS13E, rps6E, rps25E, rps24E, rpl15AB, rpl30AB, rps5AB, rpl18AB, rpl19E, rpl32E, rpl6AB, rps8AB, rpl5AB, rps4E, rpl24AB, rpl14AB, rps17AB, rps3AB, rpl22AB, rps19AB, rpl2AB, rpl3AB, EF-2, rpl15E, rps3AE, rpl21E, eiF1A, rpl13E, rpl40E, rpl24E, rps28E, rps17E, rplX, rpl14E, rps26E, rpl34E, rps14AB, rpl29AB, rpl37AE, rpl44E
Respirasome, and Rieske iron-sulphur protein: doxB, ctaB, soxC-2, soxB, soxA, soxL-1, soxH, soxG, soxF, soxM
Structural constituent of ribosome: rps2AB, rps9AB, rpl13AB, rpl18E, rps11AB, rps4AB, rps13AB, rpl7AE, rps10AB, rpS7AB, rpS12AB, rpl30E, rpl12AB, rplp0, rpl11AB, rps19E, rpS13E, rps6E, rps25E, rps24E, rpl15AB, rpl30AB, rps5AB, rpl18AB, rpl19E, rpl32E, rpl6AB, rps8AB, rpl5AB, rps4E, rpl24AB, rpl14AB, rps3AB, rpl22AB, rpl2AB, rpl3AB, EF-2, rpl15E, rps3AE, rpl21E, rpl13E, rpl40E, rpl24E, rps28E, rps17E, rplX, rpl14E, rps26E, rpl34E, rpl29AB, rpl37AE, rpl44E
Respiratory chain, and Cytochrome c oxidase subunit II-like C-terminal: ctaB, soxC-2, soxB, soxA, soxM
Electron transport, and Monooxygenase activity: SSO_RS13625, cbsA, cbsB, soxL-2, soxC-like
Structural constituent of ribosome: rps2AB, rps9AB, rpl13AB, rpl18E, rps11AB, rps4AB, rps13AB, rpl7AE, rps10AB, rpS7AB, rpS12AB, rpl30E, rplp0, rpl11AB, rps19E, rpS13E, rps25E, rps24E, rpl15AB, rpl30AB, rps5AB, rpl18AB, rpl19E, rpl6AB, rpl5AB, rps4E, rpl24AB, rpl14AB, rps3AB, rpl22AB, rpl3AB, rpl15E, rps3AE, rpl21E, rpl13E, rpl40E, rpl24E, rps28E, rps17E, rplX, rpl14E, rpl34E, rpl29AB, rpl37AE, rpl44E
Ribosome: rps2AB, rps9AB, rpl13AB, rpl18E, rps11AB, rps4AB, rps13AB, rpl7AE, rps10AB, rpS7AB, rpS12AB, rplp0, rpl11AB, rps19E, rpS13E, rps24E, rpl15AB, rpl30AB, rpl18AB, rpl19E, rpl6AB, rpl5AB, rpl24AB, rpl14AB, rps3AB, rpl22AB, rpl3AB, rpl15E, rps3AE, rpl21E, rpl24E, rps28E, rpl14E, rpl34E, rpl29AB, rpl44E
Ferredoxin hydrogenase complex, and Proton-conducting membrane transporter: hycC, hycG, hycE, SSO_RS05065, hycD
Ribosomal subunit: rps2AB, rps9AB, rpl13AB, rps11AB, rps4AB, rps13AB, rpl7AE, rpS7AB, rpS12AB, rpl11AB, rps19E, rpS13E, rpl15AB, rpl30AB, rpl18AB, rpl19E, rpl6AB, rpl5AB, rpl24AB, rps3AB, rpl22AB, rpl3AB, rps3AE, rpl21E, rpl24E, rps28E, rpl14E, rpl34E
Mixed, incl. Protein tetramerization, and Fumarate reductase flavoprotein C-term: sdhA, sdhB, sdhC, sdhD, maiA
ATPase-coupled ion transmembrane transporter activity, and Protein processing: SSO_RS02135, atpI, atpF, atpE, atpA, atpB, atpD, atpK, SSO_RS17730, SSO_RS04565, SSO_RS04570, icaA, ppa, SSO_RS11625, SSO_RS11640, atpG
ATPase-coupled ion transmembrane transporter activity: SSO_RS02135, atpI, atpF, atpE, atpA, atpB, atpD, atpK
Mixed, incl. Beta-Casp domain, and Cis-trans isomerase activity: SSO_RS03795, SSO_RS03805, SSO_RS05965, SSO_RS05970, SSO_RS05975, SSO_RS14370, ilvB-5
Mixed, incl. Prosthetic group metabolic process, and 4Fe-4S ferredoxin-type, iron-sulphur binding domain: moaB, thiF, moaA, SSO_RS01825, SSO_RS03360, SSO_RS03365, mobB, moeA-1, mobA, moaC, SSO_RS05080, SSO_RS05085, fabG-2, SSO_RS05100, SSO_RS05105, SSO_RS05110, SSO_RS05280, modA, SSO_RS07635, SSO_RS07640, nrfD, SSO_RS07650, SSO_RS07655, SSO_RS07660, SSO_RS07665, SSO_RS07670, fabG-5, moeA-2, moaE, SSO_RS13375, SSO_RS13405, acpA, SSO_RS13550, SSO_RS13555, SSO_RS13560, SSO_RS13565, SSO_RS13570, SSO_RS13575, SSO_RS13590, SSO_RS13595, ppsA-2, fdhD, SSO_RS13710, fdhF-2, SSO_RS13720, SSO_RS13725, SSO3191
Mixed, incl. Prosthetic group metabolic process, and Signal: moaB, thiF, moaA, SSO_RS01825, SSO_RS03360, SSO_RS03365, mobB, moeA-1, mobA, moaC, SSO_RS05080, SSO_RS05085, fabG-2, SSO_RS05100, SSO_RS05105, SSO_RS05110, SSO_RS05280, modA, fabG-5, moeA-2, moaE, ppsA-2, fdhD, SSO_RS13710, fdhF-2, SSO_RS13720, SSO_RS13725
Mixed, incl. Prosthetic group metabolic process, and Molybdopterin cofactor binding: moaB, thiF, moaA, SSO_RS03360, SSO_RS03365, mobB, moeA-1, mobA, moaC, SSO_RS05280, modA, moeA-2, moaE, ppsA-2, fdhD, SSO_RS13710, fdhF-2, SSO_RS13720, SSO_RS13725
Prosthetic group metabolic process, and FAD linked oxidase, N-terminal: moaB, thiF, moaA, mobB, moeA-1, mobA, moaC, SSO_RS05280, modA, moeA-2, moaE
